Pathway: Bacterial chemotaxis - Rufibacter radiotolerans
KEGG pathway ruf02030
Organism: Rufibacter radiotolerans (Prokaryotes > Bacteria > Bacteroidota > Rufibacter)
Projected from a reference pathway through KEGG orthologs, so not all of it need apply to this organism.
Only part of this genome's gene assignments is listed here.
Class: Cellular Processes > Cell motility

## Interactions and regulation (reference wiring, genes placed by orthology)
TH63_08445 [cheA] activates TH63_04005 [cheB] group (TH63_04005 [cheB], TH63_08450 [cheB], TH63_10145 [cheB], TH63_04000 [cheBR]) by phosphorylation.

## Genes
TH63_08445: histidine kinase [K03407; EC 2.7.13.3]
TH63_04005: hypothetical protein [K03412; EC 3.1.1.61, 3.5.1.44]
TH63_08450: hypothetical protein [K03412; EC 3.1.1.61, 3.5.1.44]
TH63_10145: hypothetical protein [K03412; EC 3.1.1.61, 3.5.1.44]
TH63_04000: hypothetical protein [K13924; EC 2.1.1.80, 3.1.1.61]
